Protein sumoylation in Sesamum indicum

Class: Protein modification. Proteins placed by automatic annotation (unreviewed entries).

Other members. Genes: LOC105165410 (A0A6I9TCT5), LOC105169674 (A0A6I9TRU9), LOC105170319 (A0A6I9TS12), LOC105170320 (A0A6I9TS14)
